Urea cycle in Castellaniella defragrans 65Phen

Class: Nitrogen metabolism. Proteins placed by automatic annotation (unreviewed entries).

Sub-pathway: L-ornithine and urea from L-arginine
Step 1 of 1: arginase (EC 3.5.3.1). Genes: BN940_08086 (W8X924)
  L-arginine + H2O = urea + L-ornithine [RHEA:20569]
